One subsystem of Gut microbiome atlas model msp_1870, a genome-scale metabolic model of unclassified Odoribacteraceae (metagenomic species pangenome msp_1870): 4 reactions.
The model file names no subsystems; reactions are grouped by the subsystem or pathway that their identifiers have in BiGG, VMH, KEGG or MetaCyc, so a group may be only a fragment of its pathway.

- ATP + Pyridoxal => ADP + Pyridoxal phosphate in the cytosol. ATP:pyridoxal 5'-phosphotransferase (EC 2.7.1.35), no gene assigned.
- ATP + Pyridoxol => ADP + Pyridoxine phosphate in the cytosol. ATP:pyridoxal 5'-phosphotransferase (EC 2.7.1.35), no gene assigned.
- ATP + PM => ADP + Pyridoxamine phosphate in the cytosol. ATP:pyridoxal 5'-phosphotransferase (EC 2.7.1.35), no gene assigned.
- 2-Oxoglutarate + 4-(Phosphonooxy)-threonine <=> L-Glutamate + 2-Oxo-3-hydroxy-4-phosphobutanoate in the cytosol. O-Phospho-4-hydroxy-L-threonine:2-oxoglutarate aminotransferase (EC 2.6.1.52), no gene assigned.

Subsystem: Vitamin B6 metabolism